Autoimmune thyroid disease - Ovis canadensis (bighorn sheep)
KEGG pathway ocan05320
Organism: Ovis canadensis (bighorn sheep) (Eukaryotes > Animals > Mammals > Artiodactyla)
Genes are placed on KEGG's reference pathway by orthology. The organism may not use every step.
Only part of this genome's gene assignments is listed here.
Class: Human Diseases > Immune disease

The classification of autoimmune throid disease (AITD) includes Hashimoto's thyroiditis (HT) or chronic autoimmune thyroiditis and its variants, Graves' disease (GD) and autoimmune atrophic thyroiditis or primary myxedema. HT is characterized by the presence of goitre, thyroid autoantibodies against thyroid peroxidase (TPO) and thyroglobulin (Tg) in serum and varying degrees of thyroid dysfunction. During HT, self-reactive CD4+ T lymphocytes (Th) recruit B cells and CD8+ T cells (CTL) into the thyroid. Disease progression leads to the death of thyroid cells and hypothyroidism. Both autoantibodies and thyroid-specific cytotoxic T lymphocytes (CTLs) have been proposed to be responsible for autoimmune thyrocyte depletion. In GD, the TSH-R is the most important autoantigen. Antibodies directed against it mimic the effects of the hormone on thyroid cells, TSH, stimulating autonomous production of thyroxine and triiodothyronine and causing hyperthyroidism. The presence of TSH-R-blocking antibodies that bind the TSH receptor in a similar fashion to the antibodies in patients with Grave's disease but that block rather than activate the receptor explains some cases of atrophic hypothyroidism.

[Interactions and regulation (reference wiring, genes placed by orthology)]
* CD86 activates CD28.
* FASLG activates FAS.

[Genes]
* TPO (138432507): thyroid peroxidase [K00431; EC 1.11.1.8]
* CD40 (138417215): tumor necrosis factor receptor superfamily member 5 [K03160]
* FASLG (138416478): tumor necrosis factor ligand superfamily member 6 [K04389]
* FAS (138427847): tumor necrosis factor receptor superfamily member 6 [K04390]
* CD86 (138421522): CD86 antigen [K05413]
* IL5 (138441743): interleukin 5 [K05428]
* IL2 (138422502): interleukin 2 [K05429]
* IL4 (138441742): interleukin 4 [K05430]
* IL10 (138415970): interleukin 10 [K05443]
* CD28 (138434138): CD28 antigen [K06470]
* CTLA4 (138434139): cytotoxic T-lymphocyte-associated protein 4 [K06538]
* PRF1 (138430367): perforin 1 [K07818]
* CGA (138445099): glycoprotein hormones alpha chain [K08522]
* TG (138445691): thyroglobulin [K10809]
